# External stimuli response > pathogen > defense mechanisms > WRKY33-dependent plant immunity > WRKY33-activating protein (SIB)

Organism: Trochodendron aralioides
Source: MapMan bin assignment (PLAZA 5.0)

Genes assigned to this bin (3):
- TAR633G1036
- TAR623G1017
- TAR633G0725

Identifier: 26.9.3.3.2
Parent bin: External stimuli response > pathogen > defense mechanisms > WRKY33-dependent plant immunity
